UDP-N-acetyl-alpha-D-glucosamine biosynthesis in Pseudocohnilembus persalinus

Class: Nucleotide-sugar biosynthesis. Proteins placed by automatic annotation (unreviewed entries).

Sub-pathway: N-acetyl-alpha-D-glucosamine 1-phosphate from alpha-D-glucosamine 6-phosphate (route I)
Step 1 of 2: glucosamine-phosphate N-acetyltransferase (EC 2.3.1.4). Genes: PPERSA_01562 (A0A0V0QHN3)
  D-glucosamine 6-phosphate + acetyl-CoA = N-acetyl-D-glucosamine 6-phosphate + CoA + H(+) [RHEA:10292]
Step 2 of 2: phosphoacetylglucosamine mutase (EC 5.4.2.3). Genes: PPERSA_07853 (A0A0V0QC59)
  N-acetyl-alpha-D-glucosamine 1-phosphate = N-acetyl-D-glucosamine 6-phosphate [RHEA:23804]
